A KEGG organism pathway
Organism: Alexandromys fortis (reed vole) (Eukaryotes > Animals > Mammals > Rodents)
Projected from a reference pathway through KEGG orthologs, so not all of it need apply to this organism.

Genes:
Cftr (126503972): cystic fibrosis transmembrane conductance regulator isoform X1 [K05031; EC 5.6.1.6]
Abcc8 (126493312): ATP-binding cassette subfamily C (CFTR/MRP) member 8 [K05032]
Abcc9 (126497308): ATP-binding cassette subfamily C (CFTR/MRP) member 9 [K05033]
Abca1 (126515248): ATP-binding cassette, subfamily A (ABC1), member 1 [K05641]
Abca2 (126509302): ATP-binding cassette sub-family A member 2 isoform X1 [K05642]
126502360: phospholipid-transporting ATPase ABCA3-like [K05643]
Abca4 (126506052): ATP-binding cassette, subfamily A (ABC1), member 4 [K05644]
Abca7 (126489336): ATP-binding cassette, subfamily A (ABC1), member 7 [K05645]
Abca12 (126508837): ATP-binding cassette, subfamily A (ABC1), member 12 [K05646]
Abca13 (126500917): ATP binding cassette, subfamily A (ABC1), member 13 [K05647]
Abca5 (126514993): ATP-binding cassette, subfamily A (ABC1), member 5 [K05648]
Abca6 (126514967): ATP-binding cassette, subfamily A (ABC1), member 6 [K05649]
Abca9 (126514966): ATP-binding cassette, subfamily A (ABC1), member 9 [K05651]
Tap1 (126499463): antigen peptide transporter 1 [K05653; EC 7.4.2.14]
Tap2 (126499436): antigen peptide transporter 2 [K05654; EC 7.4.2.14]
Abcb8 (126489454): ATP-binding cassette, subfamily B (MDR/TAP), member 8 [K05655]
Abcb9 (126504329): ABC-type oligopeptide transporter ABCB9 [K05656]
Abcb10 (126504626): ATP-binding cassette, subfamily B (MDR/TAP), member 10 [K05657]
Abcb1 (126500165): ATP-dependent translocase ABCB1 [K05658; EC 7.6.2.2]
Abcb4 (126500121): phosphatidylcholine translocator ABCB4 [K05659; EC 7.6.2.2]
Abcb5 (126487813): ATP-binding cassette, subfamily B (MDR/TAP), member 5 [K05660]
Abcb6 (126492931): ATP-binding cassette, subfamily B (MDR/TAP), member 6 [K05661]
Abcb7 (126491584): ATP-binding cassette, subfamily B (MDR/TAP), member 7 [K05662]
Abcb11 (126488442): ATP-binding cassette, subfamily B (MDR/TAP), member 11 [K05664]
Abcc2 (126503024): ATP-binding cassette, subfamily C (CFTR/MRP), member 2 [K05666]
Abcc3 (126510211): ATP-binding cassette, subfamily C (CFTR/MRP), member 3 [K05667]
Abcc5 (126504203): ATP-binding cassette, subfamily C (CFTR/MRP), member 5 [K05668]
Abcc6 (126488033): ATP-binding cassette, subfamily C (CFTR/MRP), member 6 [K05669]
126487779: ATP-binding cassette, subfamily C (CFTR/MRP), member 12 [K05672]
Abcc4 (126506651): ATP-binding cassette, subfamily C (CFTR/MRP), member 4 [K05673]
Abcc10 (126488926): ATP-binding cassette, subfamily C (CFTR/MRP), member 10 [K05674]
Abcd1 (126490225): ATP-binding cassette sub-family D member 1 [K05675; EC 7.6.2.4]
Abcd2 (126493804): ATP-binding cassette sub-family D member 2 [K05676; EC 7.6.2.4]
Abcd3 (126497700): ATP-binding cassette sub-family D member 3 [K05677; EC 7.6.2.4]
Abcd4 (126515128): lysosomal cobalamin transporter ABCD4 isoform X1 [K05678; EC 7.6.2.8]
Abcg1 (126501723): ATP-binding cassette, subfamily G (WHITE), member 1 [K05679]
Abcg4 (126487370): ATP-binding cassette, subfamily G (WHITE), member 4 [K05680]
126501293: ATP-binding cassette, subfamily G (WHITE), member 2 [K05681]
Abcg5 (126504101): ATP-binding cassette, subfamily G (WHITE), member 5 (sterolin 1) [K05683]
Abcg8 (126504079): ATP-binding cassette, subfamily G (WHITE), member 8 (sterolin 2) [K05684]
Defb1 (126498876): beta-defensin 1 [K23125]

The pathway described above: ABC transporters - Alexandromys fortis (reed vole)
KEGG pathway mfot02010
Class: Environmental Information Processing > Membrane transport

The ATP-binding cassette (ABC) transporters form one of the largest known protein families, and are widespread in bacteria, archaea, and eukaryotes. They couple ATP hydrolysis to active transport of a wide variety of substrates such as ions, sugars, lipids, sterols, peptides, proteins, and drugs. The structure of a prokaryotic ABC transporter usually consists of three components; typically two integral membrane proteins each having six transmembrane segments, two peripheral proteins that bind and hydrolyze ATP, and a periplasmic (or lipoprotein) substrate-binding protein. Many of the genes for the three components form operons as in fact observed in many bacterial and archaeal genomes. On the other hand, in a typical eukaryotic ABC transporter, the membrane spanning protein and the ATP-binding protein are fused, forming a multi-domain protein with the membrane-spanning domain (MSD) and the nucleotide-binding domain (NBD).
